MapMan bin: Chromatin organisation > DNA methylation > RNA-directed DNA methylation (RdDM) pathway > RNA polymerase-V auxiliary factor (KTF1/SPT5L)
Species: Oryza brachyantha
Database: MapMan bin assignment (PLAZA 5.0)
Identifier: 12.5.1.5
Parent bin: Chromatin organisation > DNA methylation > RNA-directed DNA methylation (RdDM) pathway

Genes assigned to this bin (1):
- LOC102720706 (protein RNA-directed DNA methylation 3)
